Clusters of the STRING functional association network
Organism: Oryza nivara

SET (Su(var)3-9, Enhancer-of-zeste, Trithorax) domain: A0A0E0FTR9, A0A0E0G845, A0A0E0GLN7, A0A0E0GSH4, A0A0E0I7V2, A0A0E0I8C5, A0A0E0I966, A0A0E0IBJ3, A0A0E0IBJ7, A0A0E0IGD0, A0A0E0IRZ2, A0A0E0IXR2
Mixed, incl. Pre-SET motif, and Associated with SET domains: A0A0E0FTR9, A0A0E0G845, A0A0E0GSH4, A0A0E0I7V2, A0A0E0IBJ7, A0A0E0IGD0, A0A0E0IRZ2
Mixed, incl. PXA domain, and CD28 co-stimulation: A0A0E0FFA9, A0A0E0FL66, A0A0E0FWD3, A0A0E0GLZ9, A0A0E0GTF0, A0A0E0HQ42, A0A0E0I118, A0A0E0IJL8, A0A0E0J2H4, A0A0E0J5A1
Mixed, incl. PXA domain, and CD28 co-stimulation: A0A0E0FL66, A0A0E0FWD3, A0A0E0GLZ9, A0A0E0GTF0, A0A0E0J2H4
Mixed, incl. Histone-lysine N-methyltransferase SUVR4/SUVR1/SUVR2, and BTB/POZ domain-containing protein: A0A0E0FI95, A0A0E0H865, A0A0E0HKB3, A0A0E0IJK7, orf64
Mixed, incl. Histone-lysine N-methyltransferase, SET2, plant, and Prolyl 4-hydroxylase, alpha subunit: A0A0E0FH60, A0A0E0FLV4, A0A0E0G0C7, A0A0E0G9R5, A0A0E0I5F6, A0A0E0IC83
Mixed, incl. Protein DEK, and WSTF/Acf1/Cbp146: A0A0E0FGB3, A0A0E0FGD1, A0A0E0FLV2, A0A0E0FMY1, A0A0E0FS38, A0A0E0FU96, A0A0E0FUP0, A0A0E0FWN4, A0A0E0FY68, A0A0E0G2X3, A0A0E0G879, A0A0E0GT05, A0A0E0H171, A0A0E0HNI3, A0A0E0HQM5, A0A0E0IKE8, A0A0E0IKK7, A0A0E0IVL2
Mixed, incl. WSTF/Acf1/Cbp146, and Protein DEK: A0A0E0FGB3, A0A0E0FGD1, A0A0E0FS38, A0A0E0FU96, A0A0E0FWN4, A0A0E0G2X3, A0A0E0G879, A0A0E0GT05, A0A0E0H171, A0A0E0HNI3, A0A0E0IKE8, A0A0E0IKK7, A0A0E0IVL2
WSTF/Acf1/Cbp146, and Transposition, RNA-mediated: A0A0E0G879, A0A0E0GT05, A0A0E0H171, A0A0E0IKE8, A0A0E0IKK7, A0A0E0IVL2
Mixed, incl. Protein DEK, and Sulfite exporter TauE/SafE: A0A0E0FGD1, A0A0E0FS38, A0A0E0FU96, A0A0E0FWN4, A0A0E0G2X3
Mixed, incl. BED zinc finger, and Protein DEK: A0A0E0FLV2, A0A0E0FMY1, A0A0E0FUP0, A0A0E0FY68, A0A0E0HQM5
Mixed, incl. Histone deacetylation, and HDACs deacetylate histones: A0A0E0FF52, A0A0E0FF54, A0A0E0FGK6, A0A0E0FIP1, A0A0E0FKU3, A0A0E0FNP8, A0A0E0FRZ9, A0A0E0FWK7, A0A0E0FWX7, A0A0E0G168, A0A0E0G3L7, A0A0E0G3M2, A0A0E0G6G1, A0A0E0G8T9, A0A0E0GA62, A0A0E0GC48, A0A0E0GEV2, A0A0E0GNQ6, A0A0E0GVG0, A0A0E0GVU8, A0A0E0GVY4, A0A0E0GXT7, A0A0E0GY71, A0A0E0GY96, A0A0E0H404, A0A0E0H7U3, A0A0E0HA20, A0A0E0HAX4, A0A0E0HE96, A0A0E0HE97, A0A0E0HF45, A0A0E0HF46, A0A0E0HJ58, A0A0E0HJJ6, A0A0E0HLU3, A0A0E0HN04, A0A0E0HSX1, A0A0E0HTM4, A0A0E0HU13, A0A0E0HUZ5, A0A0E0HV79, A0A0E0HWZ9, A0A0E0HZA9, A0A0E0I144, A0A0E0I3D6, A0A0E0I7F6, A0A0E0IAI6, A0A0E0IFZ1, A0A0E0IK38, A0A0E0ILW1, A0A0E0IM21, A0A0E0IN46, A0A0E0IRF4, A0A0E0IT28, A0A0E0IWG5, A0A0E0IZB0, A0A0E0J2U9, A0A0E0J342, A0A0E0J713, A0A0E0JAX0
Mixed, incl. Histone deacetylase family, and HDACs deacetylate histones: A0A0E0FF52, A0A0E0FIP1, A0A0E0FNP8, A0A0E0FRZ9, A0A0E0FWK7, A0A0E0G168, A0A0E0G3L7, A0A0E0G3M2, A0A0E0G6G1, A0A0E0GC48, A0A0E0GEV2, A0A0E0GXT7, A0A0E0GY96, A0A0E0H404, A0A0E0HE96, A0A0E0HE97, A0A0E0HF45, A0A0E0HF46, A0A0E0HLU3, A0A0E0HN04, A0A0E0HTM4, A0A0E0HUZ5, A0A0E0I144, A0A0E0I7F6, A0A0E0ILW1, A0A0E0IN46, A0A0E0IRF4, A0A0E0IZB0, A0A0E0J2U9
Histone deacetylase family, and HDACs deacetylate histones: A0A0E0FF52, A0A0E0FIP1, A0A0E0FNP8, A0A0E0FRZ9, A0A0E0FWK7, A0A0E0G3L7, A0A0E0G3M2, A0A0E0G6G1, A0A0E0GEV2, A0A0E0GXT7, A0A0E0H404, A0A0E0HE96, A0A0E0HE97, A0A0E0HF45, A0A0E0HF46, A0A0E0HLU3, A0A0E0HN04, A0A0E0HTM4, A0A0E0I144, A0A0E0I7F6, A0A0E0ILW1, A0A0E0IN46, A0A0E0IZB0, A0A0E0J2U9
Histone deacetylase family, and HDACs deacetylate histones: A0A0E0FF52, A0A0E0FIP1, A0A0E0FNP8, A0A0E0G3L7, A0A0E0G6G1, A0A0E0GEV2, A0A0E0GXT7, A0A0E0H404, A0A0E0HE97, A0A0E0HF45, A0A0E0HF46, A0A0E0HLU3, A0A0E0HN04, A0A0E0I144, A0A0E0I7F6, A0A0E0ILW1, A0A0E0IN46, A0A0E0IZB0, A0A0E0J2U9
Mixed, incl. Histone deacetylase family, and Domain of unknown function DUF1087: A0A0E0FF52, A0A0E0FIP1, A0A0E0G3L7, A0A0E0G6G1, A0A0E0H404, A0A0E0HF45, A0A0E0HLU3, A0A0E0HN04, A0A0E0I144, A0A0E0ILW1, A0A0E0IN46, A0A0E0IZB0, A0A0E0J2U9
Mixed, incl. MRG domain, and Sin3, C-terminal: A0A0E0FF52, A0A0E0G3L7, A0A0E0H404, A0A0E0HN04, A0A0E0J2U9
Histone deacetylation, and Transcription factor AIG1-like: A0A0E0FF54, A0A0E0FKU3, A0A0E0FWX7, A0A0E0GA62, A0A0E0GNQ6, A0A0E0GVG0, A0A0E0GVU8, A0A0E0GVY4, A0A0E0GY71, A0A0E0H7U3, A0A0E0HA20, A0A0E0HAX4, A0A0E0HJ58, A0A0E0HSX1, A0A0E0HU13, A0A0E0HV79, A0A0E0HWZ9, A0A0E0HZA9, A0A0E0I3D6, A0A0E0IK38, A0A0E0IM21, A0A0E0IT28, A0A0E0IWG5, A0A0E0J342, A0A0E0J713
Histone deacetylation, and RNA cap guanine-N2 methyltransferase: A0A0E0FF54, A0A0E0FKU3, A0A0E0GA62, A0A0E0GNQ6, A0A0E0GY71, A0A0E0H7U3, A0A0E0HAX4, A0A0E0HJ58, A0A0E0HSX1, A0A0E0HU13, A0A0E0HV79, A0A0E0HWZ9, A0A0E0HZA9, A0A0E0I3D6, A0A0E0IM21, A0A0E0IT28, A0A0E0J342, A0A0E0J713
Histone deacetylation: A0A0E0FF54, A0A0E0GNQ6, A0A0E0GY71, A0A0E0H7U3, A0A0E0HJ58, A0A0E0HZA9, A0A0E0I3D6, A0A0E0IT28, A0A0E0J342, A0A0E0J713
Mixed, incl. RNA cap guanine-N2 methyltransferase, and Histone H3 deacetylation: A0A0E0FF54, A0A0E0GNQ6, A0A0E0HZA9, A0A0E0IT28, A0A0E0J342
Histone deacetylation: A0A0E0GY71, A0A0E0H7U3, A0A0E0HJ58, A0A0E0I3D6, A0A0E0J713
Mixed, incl. N-terminal domain of CBF1 interacting co-repressor CIR, and Histone deacetylase class II, eukaryotic-type: A0A0E0FKU3, A0A0E0HSX1, A0A0E0HV79, A0A0E0HWZ9, A0A0E0IM21
Peptidyl-arginine methylation, and RNA helicase, DEAD-box type, Q motif: A0A0E0FH99, A0A0E0FMT8, A0A0E0FMZ6, A0A0E0FR35, A0A0E0G0V1, A0A0E0G3S0, A0A0E0GH12, A0A0E0GH34, A0A0E0GVW4, A0A0E0H7H2, A0A0E0HDC6, A0A0E0HJM9, A0A0E0HKX7, A0A0E0HWE3, A0A0E0HWF3, A0A0E0I4P1, A0A0E0IEX9, A0A0E0II87, A0A0E0IM27, A0A0E0IMI1, A0A0E0IUA1, A0A0E0IWG1, A0A0E0J4T3, A0A0E0J5E1, A0A0E0J9E7
Mixed, incl. Peptidyl-arginine methylation, and Transcription regulator Fhl1/FHA1: A0A0E0FH99, A0A0E0G0V1, A0A0E0G3S0, A0A0E0GVW4, A0A0E0H7H2, A0A0E0HDC6, A0A0E0HWE3, A0A0E0HWF3, A0A0E0IEX9, A0A0E0II87, A0A0E0IM27, A0A0E0IUA1, A0A0E0IWG1, A0A0E0J5E1
Mixed, incl. Peptidyl-arginine methylation, and Transcription regulator Fhl1/FHA1: A0A0E0FH99, A0A0E0G0V1, A0A0E0G3S0, A0A0E0IM27, A0A0E0IUA1, A0A0E0J5E1
Mixed, incl. Protein arginine N-methyltransferase, and Ded1/Dbp1, DEAD-box helicase domain: A0A0E0FMZ6, A0A0E0FR35, A0A0E0GH12, A0A0E0HJM9, A0A0E0HKX7, A0A0E0J4T3, A0A0E0J9E7
Mixed, incl. SNF2, N-terminal, and DNA Damage Recognition in GG-NER: A0A0E0FG39, A0A0E0FJ64, A0A0E0FRJ6, A0A0E0FT67, A0A0E0FTY9, A0A0E0FU74, A0A0E0FYG3, A0A0E0FYU7, A0A0E0G029, A0A0E0G4C3, A0A0E0G539, A0A0E0G760, A0A0E0G7E1, A0A0E0G7K9, A0A0E0G832, A0A0E0G9B7, A0A0E0GAT6, A0A0E0GB02, A0A0E0GDB9, A0A0E0GH89, A0A0E0GV24, A0A0E0GVG1, A0A0E0GWH0, A0A0E0GX72, A0A0E0GXP6, A0A0E0GXR7, A0A0E0GXR9, A0A0E0GYD9, A0A0E0H0R4, A0A0E0H4G8, A0A0E0H6C2, A0A0E0H6H9, A0A0E0H6J1, A0A0E0H7X2, A0A0E0H845, A0A0E0H8Q1, A0A0E0H9G6, A0A0E0HCK4, A0A0E0HDY4, A0A0E0HF33, A0A0E0HNL8, A0A0E0HVT3, A0A0E0I051, A0A0E0I2K3, A0A0E0I2V2, A0A0E0I4K8, A0A0E0I620, A0A0E0I7H8, A0A0E0I7V3, A0A0E0I932, A0A0E0I9T3, A0A0E0I9U8, A0A0E0IC31, A0A0E0IHY7, A0A0E0IPM1, A0A0E0IWM2, A0A0E0J7J7, A0A0E0JB73
Mixed, incl. SNF2, N-terminal, and DNA Damage Recognition in GG-NER: A0A0E0FG39, A0A0E0FRJ6, A0A0E0FT67, A0A0E0FTY9, A0A0E0FU74, A0A0E0FYG3, A0A0E0FYU7, A0A0E0G029, A0A0E0G539, A0A0E0G760, A0A0E0G7E1, A0A0E0G7K9, A0A0E0G832, A0A0E0G9B7, A0A0E0GB02, A0A0E0GDB9, A0A0E0GH89, A0A0E0GV24, A0A0E0GVG1, A0A0E0GWH0, A0A0E0GX72, A0A0E0GXP6, A0A0E0GXR7, A0A0E0GXR9, A0A0E0GYD9, A0A0E0H0R4, A0A0E0H4G8, A0A0E0H6C2, A0A0E0H6H9, A0A0E0H7X2, A0A0E0H845, A0A0E0H8Q1, A0A0E0H9G6, A0A0E0HCK4, A0A0E0HDY4, A0A0E0HF33, A0A0E0HVT3, A0A0E0I051, A0A0E0I2K3, A0A0E0I2V2, A0A0E0I4K8, A0A0E0I620, A0A0E0I7H8, A0A0E0I7V3, A0A0E0I9T3, A0A0E0I9U8, A0A0E0IC31, A0A0E0IHY7, A0A0E0IPM1, A0A0E0IWM2, A0A0E0J7J7, A0A0E0JB73
SNF2, N-terminal, and DNA Damage Recognition in GG-NER: A0A0E0FG39, A0A0E0FRJ6, A0A0E0FT67, A0A0E0FTY9, A0A0E0FU74, A0A0E0FYU7, A0A0E0G029, A0A0E0G539, A0A0E0G760, A0A0E0G7E1, A0A0E0G7K9, A0A0E0G832, A0A0E0G9B7, A0A0E0GB02, A0A0E0GDB9, A0A0E0GH89, A0A0E0GV24, A0A0E0GVG1, A0A0E0GWH0, A0A0E0GX72, A0A0E0GXP6, A0A0E0GXR7, A0A0E0GXR9, A0A0E0GYD9, A0A0E0H0R4, A0A0E0H6C2, A0A0E0H6H9, A0A0E0H7X2, A0A0E0H8Q1, A0A0E0H9G6, A0A0E0HDY4, A0A0E0HF33, A0A0E0HVT3, A0A0E0I051, A0A0E0I2K3, A0A0E0I2V2, A0A0E0I4K8, A0A0E0I620, A0A0E0I7H8, A0A0E0I7V3, A0A0E0I9T3, A0A0E0I9U8, A0A0E0IC31, A0A0E0IHY7, A0A0E0IPM1, A0A0E0IWM2, A0A0E0JB73
SNF2, N-terminal, and DNA Damage Recognition in GG-NER: A0A0E0FG39, A0A0E0FTY9, A0A0E0FYU7, A0A0E0G029, A0A0E0G760, A0A0E0G7E1, A0A0E0G7K9, A0A0E0GB02, A0A0E0GDB9, A0A0E0GH89, A0A0E0GV24, A0A0E0GVG1, A0A0E0GXR7, A0A0E0GXR9, A0A0E0GYD9, A0A0E0H6C2, A0A0E0H8Q1, A0A0E0HDY4, A0A0E0HF33, A0A0E0HVT3, A0A0E0I051, A0A0E0I4K8, A0A0E0I620, A0A0E0I7H8, A0A0E0I7V3, A0A0E0I9T3, A0A0E0IPM1, A0A0E0JB73
Mixed, incl. SNF2, N-terminal, and Actin: A0A0E0FG39, A0A0E0G760, A0A0E0G7K9, A0A0E0GB02, A0A0E0GDB9, A0A0E0GV24, A0A0E0GVG1, A0A0E0GXR7, A0A0E0GXR9, A0A0E0GYD9, A0A0E0H6C2, A0A0E0H8Q1, A0A0E0HDY4, A0A0E0HF33, A0A0E0HVT3, A0A0E0I051, A0A0E0I4K8, A0A0E0I620, A0A0E0I7H8, A0A0E0I7V3, A0A0E0I9T3, A0A0E0IPM1, A0A0E0JB73
DNA Damage Recognition in GG-NER, and High mobility group protein HMGB, plant: A0A0E0FG39, A0A0E0G760, A0A0E0G7K9, A0A0E0GB02, A0A0E0GV24, A0A0E0GVG1, A0A0E0GXR9, A0A0E0GYD9, A0A0E0H8Q1, A0A0E0HF33, A0A0E0HVT3, A0A0E0I4K8, A0A0E0I7V3, A0A0E0I9T3, A0A0E0IPM1, A0A0E0JB73
DNA Damage Recognition in GG-NER: A0A0E0FG39, A0A0E0G760, A0A0E0GB02, A0A0E0GV24, A0A0E0GVG1, A0A0E0GXR9, A0A0E0GYD9, A0A0E0H8Q1, A0A0E0IPM1, A0A0E0JB73
Actin, and Vps72/YL1, C-terminal: A0A0E0FG39, A0A0E0GXR9, A0A0E0GYD9, A0A0E0H8Q1, A0A0E0IPM1
SNF2 domain-containing protein CLSY/DRD1, and DNA translocase activity: A0A0E0GDB9, A0A0E0H6C2, A0A0E0HDY4, A0A0E0I051, A0A0E0I620
Mixed, incl. Nucleotide-excision repair complex, and Regulation of mitotic recombination: A0A0E0FRJ6, A0A0E0FT67, A0A0E0FU74, A0A0E0G539, A0A0E0G9B7, A0A0E0GWH0, A0A0E0GX72, A0A0E0GXP6, A0A0E0H0R4, A0A0E0H6H9, A0A0E0H9G6, A0A0E0I2K3, A0A0E0IC31, A0A0E0IHY7, A0A0E0IWM2
Mixed, incl. Nucleotide-excision repair complex, and Regulation of DNA damage checkpoint: A0A0E0FRJ6, A0A0E0FT67, A0A0E0FU74, A0A0E0G9B7, A0A0E0GWH0, A0A0E0GX72, A0A0E0GXP6, A0A0E0I2K3, A0A0E0IC31, A0A0E0IHY7
Nucleotide-excision repair complex, and Regulation of DNA damage checkpoint: A0A0E0FRJ6, A0A0E0FU74, A0A0E0GX72, A0A0E0GXP6, A0A0E0IC31
Regulation of mitotic recombination, and Transcription-coupled nucleotide-excision repair: A0A0E0G539, A0A0E0H0R4, A0A0E0H6H9, A0A0E0H9G6, A0A0E0IWM2
